Organism: Corynebacterium bovis. Proteins placed by automatic annotation (unreviewed entries).

Member: ribonucleoside-diphosphate reductase (EC 1.17.4.1). Genes: CXF42_08475 (A0A3R8PEG7), nrdF (CXF42_10530, A0A3R8QPG3), nrdF (CXF42_08485, A0A426Q396)
  a 2'-deoxyribonucleoside 5'-diphosphate + [thioredoxin]-disulfide + H2O = a ribonucleoside 5'-diphosphate + [thioredoxin]-dithiol [RHEA:23252]

Pathway: DNA replication (genetic information processing) in Corynebacterium bovis.
